# RNA processing > RNA homeostasis > NMD Nonsense-Mediated Decay > eRF1-eRF3 aberrant mRNA detection complex > GTPase component eRF3

Organism: Oryza sativa Japonica Group
Source: MapMan bin assignment (MapMan store resource 541)

Genes assigned to this bin (2):
- LOC4329282 (uncharacterized LOC4329282)
- LOC4335338 (uncharacterized LOC4335338)

Identifier: 16.4.6.1.2
Parent bin: RNA processing > RNA homeostasis > NMD Nonsense-Mediated Decay > eRF1-eRF3 aberrant mRNA detection complex
